Urate degradation in Streptomyces kaniharaensis

Class: Purine metabolism. Proteins placed by automatic annotation (unreviewed entries).

Sub-pathway: (S)-allantoin from urate
Step 1 of 3: factor independent urate hydroxylase (EC 1.7.3.3). Genes: pucL (F7Q99_23405, A0A6N7KUL8)
  urate + O2 + H2O = 5-hydroxyisourate + H2O2 [RHEA:21368]
